Organism: Halobellus ruber. Proteins placed by automatic annotation (unreviewed entries).

Sub-pathway: FAD from FMN
Step 1 of 1: FAD synthase (EC 2.7.7.2). Genes: ribL (H5V44_15790, A0A7J9SNL5)
  FMN + ATP + H(+) = FAD + diphosphate [RHEA:17237]

Pathway: FAD biosynthesis (cofactor biosynthesis) in Halobellus ruber.
